# Solute transport > carrier-mediated transport > anion channel / anion:proton antiporter (CLC)

Organism: Chara braunii
Source: MapMan bin assignment (PLAZA 5.0)

Genes assigned to this bin (4):
CBR_g3563, CLCc, CLCe-CT, CLCf

Identifier: 24.2.15
Parent bin: Solute transport > carrier-mediated transport
